Organism: Zoysia japonica ssp. nagirizaki
Source: MapMan bin assignment (PLAZA 5.0)

Genes assigned to this bin (2):
- Zjn_sc00019.1.g02830.1.sm.mkhc
- Zjn_sc00063.1.g02860.1.sm.mkhc

MapMan bin: Multi-process regulation > Programmed Cell Death (PCD) system > PCD regulatory protein (LSD/LOL)
Identifier: 27.2.1
Parent bin: Multi-process regulation > Programmed Cell Death (PCD) system
